A KEGG organism pathway
Organism: Methylobacterium indicum (Prokaryotes > Bacteria > Alphaproteobacteria > Methylobacterium)
Genes are placed on KEGG's reference pathway by orthology. The organism may not use every step.

Reactions
* UDP-glucose <=> UDP-glucuronate. UDP-glucose + H2O + 2 NAD+ <=> UDP-glucuronate + 2 NADH + 2 H+ (R00286, EC 1.1.1.22). Catalysed by UDPglucose 6-dehydrogenase: ugdH_1 (mvi_20860), ugdH_2 (mvi_28000).
* D-Xylulose <=> D-Xylulose 5-phosphate. ATP + D-Xylulose <=> ADP + D-Xylulose 5-phosphate (R01639, EC 2.7.1.17). Catalysed by xylulokinase: mvi_53580.
* D-Glucose 1-phosphate => UDP-glucose. UTP + D-Glucose 1-phosphate <=> Diphosphate + UDP-glucose (R00289, EC 2.7.7.9). Catalysed by UTP--glucose-1-phosphate uridylyltransferase: galU (mvi_29370).
* D-Tagaturonate => D-Altronate. D-Altronate + NAD+ <=> D-Tagaturonate + NADH + H+ (R02555, EC 1.1.1.58). Catalysed by tagaturonate reductase: mvi_29470.
* D-Xylose => D-Xylonolactone. D-Xylose + NAD+ <=> D-Xylonolactone + NADH + H+ (R01429, EC 1.1.1.175). Catalysed by D-xylose 1-dehydrogenase: mvi_31860.
* D-Xylonate <=> 2-Dehydro-3-deoxy-D-xylonate. D-Xylonate <=> 2-Dehydro-3-deoxy-D-xylonate + H2O (R02429, EC 4.2.1.82). Catalysed by xylonate dehydratase: mvi_16240.
* 2,5-Dioxopentanoate => 2-Oxoglutarate. 2,5-Dioxopentanoate + NADP+ + H2O <=> 2-Oxoglutarate + NADPH + H+ (R00264, EC 1.2.1.26). Catalysed by 2,5-dioxopentanoate dehydrogenase: mvi_36280.
* 2,5-Dioxopentanoate => 2-Oxoglutarate. 2,5-Dioxopentanoate + NAD+ + H2O <=> 2-Oxoglutarate + NADH + H+ (R11768, EC 1.2.1.-). Catalysed by alpha-ketoglutaric semialdehyde dehydrogenase: mvi_63920.
* D-Xylose <=> D-Xylulose (R01432, EC 5.3.1.5). Catalysed by xylose isomerase: mvi_49050.
* Pectate => 4-(4-Deoxy-alpha-D-gluc-4-enuronosyl)-D-galacturonate. Pectate <=> 4-(4-Deoxy-alpha-D-gluc-4-enuronosyl)-D-galacturonate + Pectate (R02361, EC 4.2.2.2). Catalysed by pectate lyase: mvi_20820, mvi_20900.
* D-Ribulose 5-phosphate <=> D-Xylulose 5-phosphate (R01529, EC 5.1.3.1). Catalysed by ribulose-phosphate 3-epimerase: mvi_31150.
* D-Ribulose 1-phosphate <=> Glycerone phosphate + Glycolaldehyde (R12696, EC 4.1.2.17). Catalysed by L-fuculose-phosphate aldolase: mvi_39490.
* Ribitol <=> D-Ribulose. Ribitol + NAD+ <=> D-Ribulose + NADH + H+ (R01895, EC 1.1.1.56). Catalysed by ribitol 2-dehydrogenase: rdh (mvi_08400).

This pathway is Pentose and glucuronate interconversions - Methylobacterium indicum.
KEGG pathway mind00040
Class: Metabolism > Carbohydrate metabolism
